One subsystem of EMBL GEMs Leptospira broomii serovar Hurstbridge str 5399, a genome-scale metabolic model of Leptospira broomii serovar Hurstbridge str 5399: 20 reactions and 21 genes.
The model file names no subsystems; reactions are grouped by the subsystem or pathway that their identifiers have in BiGG, VMH, KEGG or MetaCyc, so a group may be only a fragment of its pathway.

reaction | equation | compartment | EC | gene rule | PMID
Enolase | D-Glycerate 2-phosphate ⇌ H2O + Phosphoenolpyruvate | cytosol | 4.2.1.11 | WP_010569961.1 | -
Pyruvate kinase | ADP + H+ + Phosphoenolpyruvate → ATP + Pyruvate | cytosol | 2.7.1.40 | WP_010568390.1 or WP_010570506.1 | -
L-lactate dehydrogenase | L-Lactate + NAD+ ⇌ H+ + NADH + Pyruvate | cytosol | 1.1.1.27 | - | -
Pyruvate dehydrogenase | CoA + NAD+ + Pyruvate → Acetyl-CoA + CO2 + NADH | cytosol | 2.3.1.12 | WP_010569938.1 and WP_010569939.1 and WP_010569940.1 and WP_010570575.1 | -
Fructose-bisphosphate aldolase | D-Fructose 1,6-bisphosphate ⇌ Dihydroxyacetone phosphate + Glyceraldehyde 3-phosphate | cytosol | 4.1.2.13 | WP_010570327.1 | -
Triose-phosphate isomerase | Dihydroxyacetone phosphate ⇌ Glyceraldehyde 3-phosphate | cytosol | 5.3.1.1 | WP_010569398.1 or WP_040910921.1 | -
Glyceraldehyde-3-phosphate dehydrogenase | Glyceraldehyde 3-phosphate + NAD+ + Phosphate ⇌ 3-Phospho-D-glyceroyl phosphate + H+ + NADH | cytosol | 1.2.1.59 | WP_010569400.1 | -
Phosphoglycerate kinase | 3-Phospho-D-glycerate + ATP ⇌ 3-Phospho-D-glyceroyl phosphate + ADP | cytosol | 2.7.2.3 | WP_040910921.1 | -
Fructose-bisphosphatase | D-Fructose 1,6-bisphosphate + H2O → D-Fructose 6-phosphate + Phosphate | cytosol | 3.1.3.11 | WP_040911923.1 | -
Glucose-6-phosphate isomerase | D-Glucose 6-phosphate ⇌ D-Fructose 6-phosphate | cytosol | 5.3.1.9 | WP_020987199.1 | -
Glycine-cleavage complex | NAD+ + Dihydrolipolprotein → H+ + NADH + Lipoylprotein | cytosol | 1.8.1.4 | WP_010570575.1 | -
Hexokinase (D-glucose:ATP) | ATP + D-Glucose → ADP + D-Glucose 6-phosphate + H+ | cytosol | 2.7.1.2 | WP_010568846.1 | -
PEPCK re | GTP + Oxaloacetate → CO2 + GDP + Phosphoenolpyruvate | cytosol | 4.1.1.32 | WP_010571694.1 | -
Phosphoglycerate mutase | D-Glycerate 2-phosphate ⇌ 3-Phospho-D-glycerate | cytosol | 5.4.2.12 | WP_010571816.1 or WP_020987640.1 or WP_020987818.1 | -
1,4-alpha-glucan branching enzyme (glycogen -> bglycogen) | Glycogen → Branching glycogen | cytosol | 2.4.1.18 | - | -
Glycogen phosphorylase | Branching glycogen + Phosphate → D-Glucose 1-phosphate | cytosol | 2.4.1.1 | WP_010568409.1 | -
Glucose-1-phosphate adenylyltransferase | ATP + D-Glucose 1-phosphate + H+ → ADPglucose + Diphosphate | cytosol | 2.7.7.27 | - | -
Glycogen synthase (ADPGlc) | ADPglucose → ADP + Glycogen + H+ | cytosol | 2.4.1.21 | WP_040911724.1 | -
Glycogen phosphorylase | Glycogen + Phosphate → D-Glucose 1-phosphate | cytosol | - | WP_010568409.1 | -
Glycogen debranching enzyme (bglycogen -> glycogen) | Branching glycogen → Glycogen | cytosol | 2.4.1.18 | WP_010568406.1 | -

Genes: WP_010569961.1, WP_010570327.1, WP_040911923.1, WP_010569400.1, WP_010570575.1, WP_010568409.1, WP_040911724.1, WP_010568406.1, WP_010568846.1, WP_010569938.1, WP_010569939.1, WP_010569940.1, WP_010571694.1, WP_020987199.1, WP_040910921.1, WP_010571816.1, WP_020987640.1, WP_020987818.1, WP_010568390.1, WP_010570506.1, WP_010569398.1

Subsystem: Glycolysis / Gluconeogenesis